One subsystem of Gut microbiome atlas model msp_1072, a genome-scale metabolic model of unclassified Christensenellaceae-Catabacteriaceae (metagenomic species pangenome msp_1072): 16 reactions.
The model file names no subsystems; reactions are grouped by the subsystem or pathway that their identifiers have in BiGG, VMH, KEGG or MetaCyc, so a group may be only a fragment of its pathway.

reaction | equation | compartment | EC | gene rule | PMID
ATP:L-methione S-adenosyltransferase | H2O + ATP + L-Methionine ⇌ Phosphate + PPi + S-Adenosyl-L-methionine | cytosol | 2.5.1.6 | - | -
S-Adenosyl-L-homocysteine homocysteinylribohydrolase | H2O + S-Adenosyl-homocysteine ⇌ Adenine + S-Ribosylhomocysteine | cytosol | 3.2.2.9 | - | -
serine O-acetyltransferase | Acetyl-CoA + L-Serine → CoA + O-Acetyl-L-serine | cytosol | 2.3.1.30 | - | -
O3-Acetyl-L-serine acetate-lyase (adding hydrogen sulfide) | H2S + O-Acetyl-L-serine → Acetate + H+ + L-Cysteine | cytosol | 2.5.1.47, 2.5.1.65, 4.2.99.8 | - | -
O-Acetyl-L-homoserine succinate-lyase (adding cysteine) | L-Cysteine + O-Acetyl-L-homoserine ⇌ Acetate + Cystathionine | cytosol | 2.5.1.49, 4.2.99.9 | - | -
L-Cysteine L-homocysteine-lyase (deaminating) | H2O + L-Cysteine → NH3 + Pyruvate + H2S | cytosol | 4.1.99.1, 4.4.1.1, 4.4.1.8 | - | -
L-Cystine Lysteine-lyase (deaminating) | H2O + L-Cystine ⇌ NH3 + Pyruvate + Thiocysteine | cytosol | 4.4.1.1, 4.4.1.8 | - | -
O-Acetyl-L-homoserine acetate-lyase (adding methanethiol) | H2S + O-Acetyl-L-homoserine → Acetate + H+ + Homocysteine | cytosol | 2.5.1.49, 4.2.99.8, 4.2.99.10 | - | -
L-Cysteine:2-oxoglutarate aminotransferase | 2-Oxoglutarate + L-Cysteine ⇌ L-Glutamate + Mercaptopyruvate | cytosol | 2.6.1.3, 2.6.1.1 | - | -
L-Cysteate:2-oxoglutarate aminotransferase | 2-Oxoglutarate + L-Cysteate ⇌ L-Glutamate + 3-Sulfopyruvate | cytosol | 2.6.1.1 | - | -
3-Sulfino-L-alanine:2-oxoglutarate aminotransferase | L-Glutamate + 3-Sulfinopyruvate → 2-Oxoglutarate + 3-Sulfinoalanine | cytosol | 2.6.1.1 | - | -
(R)-2-Hydroxyacid:NAD+ oxidoreductase | NADH + H+ + 3-Sulfopyruvate → NAD + (S)-3-Sulfolactate | cytosol | 1.1.1.272 | - | -
(R)-2-hydroxyacid:NAD+ oxidoreductase | NADH + H+ + 3-Sulfopyruvate → NAD + (2R)-3-Sulfolactate | cytosol | 1.1.1.272 | - | -
3-Mercaptolactate:NAD+ oxidoreductase | NADH + H+ + Mercaptopyruvate → NAD + 3-Mercaptolactate | cytosol | 1.1.1.27 | - | -
L-Serine hydro-lyase (deaminating) | L-Serine ⇌ H2O + Dehydroalanine | cytosol | 4.3.1.17 | - | -
O-Acetyl-L-homoserine acetate-lyase (adding methanethiol) | H2S2O3 + O-Acetyl-L-homoserine + trdrd → Acetate + Sulfite + Homocysteine + trdox | cytosol | 2.5.1.49 | - | -

Subsystem: Cysteine and methionine metabolism